Purine nucleoside salvage in Herbiconiux flava

Class: Purine metabolism. Proteins placed by automatic annotation (unreviewed entries).

Member: purine-nucleoside phosphorylase (EC 2.4.2.1). Genes: BJ984_003552 (A0A852SUT9)
  a purine 2'-deoxy-D-ribonucleoside + phosphate = a purine nucleobase + 2-deoxy-alpha-D-ribose 1-phosphate [RHEA:36431]
